Organism: Actinidia chinensis
Source: MapMan bin assignment (PLAZA 5.0)

Genes assigned to this bin (15):
Actinidia03873, Actinidia03981, Actinidia09348, Actinidia13486, Actinidia16336, Actinidia19398, Actinidia23975, Actinidia25222, Actinidia26036, Actinidia31069, Actinidia32173, Actinidia32364, Actinidia37759, Actinidia39090, Actinidia39688

MapMan bin: RNA biosynthesis > transcriptional regulation > NF-Y transcription factor complex > component NF-YA
Identifier: 15.5.49.1
Parent bin: RNA biosynthesis > transcriptional regulation > NF-Y transcription factor complex
